# Nicotinate and nicotinamide metabolism - Anthonomus grandis grandis (boll weevil)
KEGG pathway agrg00760
Organism: Anthonomus grandis grandis (boll weevil) (Eukaryotes > Animals > Insects > Coleoptera)
Projected from a reference pathway through KEGG orthologs, so not all of it need apply to this organism.
Only part of this genome's gene assignments is listed here.
Class: Metabolism > Metabolism of cofactors and vitamins

[Reactions]
Nicotinate D-ribonucleotide <=> Deamino-NAD+. ATP + Nicotinate D-ribonucleotide <=> Diphosphate + Deamino-NAD+ (R03005, EC 2.7.7.1, 2.7.7.18). Catalysed by nicotinamide mononucleotide adenylyltransferase: Nmnat (126749084).
Deamino-NAD+ => NAD+. ATP + Deamino-NAD+ + L-Glutamine + H2O <=> AMP + Diphosphate + NAD+ + L-Glutamate (R00257, EC 6.3.5.1). Catalysed by NAD+ synthase (glutamine-hydrolysing): 126741180.
Nicotinate D-ribonucleotide <=> Nicotinate. Nicotinate D-ribonucleotide + Diphosphate + ADP + Orthophosphate <=> Nicotinate + 5-Phospho-alpha-D-ribose 1-diphosphate + ATP + H2O + H+ (R01724, EC 6.3.4.21). Catalysed by nicotinate phosphoribosyltransferase: 126748320, 126748400.
Nicotinate D-ribonucleotide => Nicotinate D-ribonucleoside. Nicotinate D-ribonucleotide + H2O <=> Nicotinate D-ribonucleoside + Orthophosphate (R03346, EC 3.1.3.5). Catalysed by 5'-nucleotidase: Nt5b (126736151), 126739243; 5'-nucleotidase: 126737747.
Nicotinate D-ribonucleoside <=> Nicotinate. Nicotinate D-ribonucleoside + Orthophosphate <=> Nicotinate + alpha-D-Ribose 1-phosphate + H+ (R02295, EC 2.4.2.1). Catalysed by purine-nucleoside phosphorylase: 126747547.
Nicotinate D-ribonucleoside => Nicotinate D-ribonucleotide. Nicotinate D-ribonucleotide + ADP <=> Nicotinate D-ribonucleoside + ATP (R03347, EC 2.7.1.173). Catalysed by nicotinamide/nicotinate riboside kinase: 126739353.
NAD+ => Nicotinamide. NAD+ + H2O <=> Nicotinamide + ADP-ribose (R00102, EC 3.2.2.6). Catalysed by NAD(+) hydrolase SARM1: Sarm (126742228).
Nicotinamide D-ribonucleotide <=> NAD+. ATP + Nicotinamide D-ribonucleotide <=> Diphosphate + NAD+ (R00137, EC 2.7.7.1, 2.7.7.18). Catalysed by nicotinamide mononucleotide adenylyltransferase: Nmnat.
NAD+ => NADP+. ATP + NAD+ <=> ADP + NADP+ (R00104, EC 2.7.1.23). Catalysed by NAD+ kinase: 126744913, Nadk2 (126750501).
NAD+ => Nicotinamide. NAD+ + Histone N6-acetyl-L-lysine + H2O <=> Nicotinamide + Histone-L-lysine + O-Acetyl-ADP-ribose + H+ (R10633, EC 2.3.1.286). Catalysed by NAD-dependent protein deacetylase sirtuin 1: Sirt1 (126743100); NAD-dependent protein deacetylase sirtuin 2: 126733949; NAD-dependent protein deacetylase/lipoamidase sirtuin 4: Sirt4 (126740151); NAD-dependent protein deacetylase sirtuin 5: 126748767; NAD-dependent protein deacetylase sirtuin 6: 126736741; NAD-dependent protein deacetylase sirtuin 7: 126739907.
NAD+ => Nicotinamide. NAD+ + Protein N6-acetyl-L-lysine + H2O <=> Nicotinamide + Protein lysine + O-Acetyl-ADP-ribose + H+ (R10634, EC 2.3.1.286). Catalysed by NAD-dependent protein deacetylase sirtuin 1: Sirt1; NAD-dependent protein deacetylase sirtuin 2: 126733949; NAD-dependent protein deacetylase/lipoamidase sirtuin 4: Sirt4; NAD-dependent protein deacetylase sirtuin 5: 126748767; NAD-dependent protein deacetylase sirtuin 6: 126736741; NAD-dependent protein deacetylase sirtuin 7: 126739907.
NAD+ <=> NADP+. NADPH + NAD+ + H+ <=> NADP+ + NADH + H+ (R13176, EC 7.1.1.1). Catalysed by proton-translocating NAD(P)+ transhydrogenase: 126745927.
Nicotinamide D-ribonucleotide => Nicotinamide-beta-riboside. Nicotinamide D-ribonucleotide + H2O <=> Nicotinamide-beta-riboside + Orthophosphate (R02323, EC 3.1.3.5). Catalysed by 5'-nucleotidase: Nt5b, 126739243; 5'-nucleotidase: 126737747.
Nicotinamide-beta-riboside <=> Nicotinamide. Nicotinamide-beta-riboside + Orthophosphate <=> Nicotinamide + alpha-D-Ribose 1-phosphate (R02294, EC 2.4.2.1). Catalysed by purine-nucleoside phosphorylase: 126747547.
Nicotinamide-beta-riboside => Nicotinamide D-ribonucleotide. ATP + Nicotinamide-beta-riboside <=> ADP + Nicotinamide D-ribonucleotide (R02324, EC 2.7.1.22). Catalysed by nicotinamide/nicotinate riboside kinase: 126739353.
